Pathway: Glycolysis / Gluconeogenesis - Burkholderia lata
KEGG pathway bur00010
Organism: Burkholderia lata (Prokaryotes > Bacteria > Betaproteobacteria > Burkholderia)
The steps and any description are KEGG's general ones. This genome's genes are matched to them by orthology.
Class: Metabolism > Carbohydrate metabolism

[Gluconeogenesis, oxaloacetate => fructose-6P (module M00003, complete in this genome)]
(1) Oxaloacetate => Phosphoenolpyruvate. GTP + Oxaloacetate <=> GDP + Phosphoenolpyruvate + CO2 (R00431, EC 4.1.1.32). Catalysed by phosphoenolpyruvate carboxykinase (GTP): Bcep18194_B1511. Alternatively: ITP + Oxaloacetate <=> IDP + Phosphoenolpyruvate + CO2 (R00726, EC 4.1.1.32). Catalysed by phosphoenolpyruvate carboxykinase (GTP): Bcep18194_B1511.
(2) Phosphoenolpyruvate <=> 2-Phospho-D-glycerate. 2-Phospho-D-glycerate <=> Phosphoenolpyruvate + H2O (R00658, EC 4.2.1.11). Catalysed by enolase 1/2/3: Bcep18194_A5413.
(3) 2-Phospho-D-glycerate <=> 3-Phospho-D-glycerate (R01518, EC 5.4.2.11). Catalysed by 2,3-bisphosphoglycerate-dependent phosphoglycerate mutase: Bcep18194_A6186; 2,3-bisphosphoglycerate-dependent phosphoglycerate mutase: Bcep18194_A3771.
(4) 3-Phospho-D-glycerate <=> 3-Phospho-D-glyceroyl phosphate. ATP + 3-Phospho-D-glycerate <=> ADP + 3-Phospho-D-glyceroyl phosphate (R01512, EC 2.7.2.3). Catalysed by phosphoglycerate kinase: Bcep18194_A5959.
(5) 3-Phospho-D-glyceroyl phosphate <=> D-Glyceraldehyde 3-phosphate. D-Glyceraldehyde 3-phosphate + Orthophosphate + NAD+ <=> 3-Phospho-D-glyceroyl phosphate + NADH + H+ (R01061, EC 1.2.1.12). Catalysed by glyceraldehyde 3-phosphate dehydrogenase (phosphorylating): Bcep18194_A3723.
(6) D-Glyceraldehyde 3-phosphate <=> Glycerone phosphate (R01015, EC 5.3.1.1). Catalysed by triosephosphate isomerase (TIM): Bcep18194_A5579.
(7) Glycerone phosphate + D-Glyceraldehyde 3-phosphate <=> D-Fructose 1,6-bisphosphate. D-Fructose 1,6-bisphosphate <=> Glycerone phosphate + D-Glyceraldehyde 3-phosphate (R01068, EC 4.1.2.13). Catalysed by fructose-bisphosphate aldolase, class I: Bcep18194_B0565; fructose-bisphosphate aldolase, class II: Bcep18194_A5957.
(8) D-Fructose 1,6-bisphosphate => D-Fructose 6-phosphate. D-Fructose 1,6-bisphosphate + H2O <=> D-Fructose 6-phosphate + Orthophosphate (R00762, EC 3.1.3.11). Catalysed by fructose-1,6-bisphosphatase I: Bcep18194_A4125.

[Pyruvate oxidation, pyruvate => acetyl-CoA (module M00307, complete in this genome)]
(1) Pyruvate + Thiamin diphosphate => 2-(alpha-Hydroxyethyl)thiamine diphosphate. Pyruvate + Thiamin diphosphate <=> 2-(alpha-Hydroxyethyl)thiamine diphosphate + CO2 (R00014, EC 1.2.4.1). Catalysed by pyruvate dehydrogenase E1 component: Bcep18194_B1007, Bcep18194_A5443.
(2) 2-(alpha-Hydroxyethyl)thiamine diphosphate + Enzyme N6-(lipoyl)lysine <=> [Dihydrolipoyllysine-residue acetyltransferase] S-acetyldihydrolipoyllysine + Thiamin diphosphate (R03270, EC 1.2.4.1). Catalysed by pyruvate dehydrogenase E1 component: Bcep18194_B1007, Bcep18194_A5443.
(3) [Dihydrolipoyllysine-residue acetyltransferase] S-acetyldihydrolipoyllysine <=> Acetyl-CoA + Enzyme N6-(dihydrolipoyl)lysine. Acetyl-CoA + Enzyme N6-(dihydrolipoyl)lysine <=> CoA + [Dihydrolipoyllysine-residue acetyltransferase] S-acetyldihydrolipoyllysine (R02569, EC 2.3.1.12). Catalysed by pyruvate dehydrogenase E2 component (dihydrolipoyllysine-residue acetyltransferase): Bcep18194_A5138, Bcep18194_A5442.
Alternative to steps 1-3: Pyruvate => Acetyl-CoA. Pyruvate + CoA + NAD+ <=> Acetyl-CoA + CO2 + NADH + H+ (R00209, EC 1.2.1.104). Catalysed by pyruvate dehydrogenase E1 component: Bcep18194_B1007, Bcep18194_A5443; dihydrolipoyl dehydrogenase: Bcep18194_A5441, Bcep18194_A4651, Bcep18194_A4363; pyruvate dehydrogenase E2 component (dihydrolipoyllysine-residue acetyltransferase): Bcep18194_A5138, Bcep18194_A5442.
(4) Enzyme N6-(dihydrolipoyl)lysine <=> Enzyme N6-(lipoyl)lysine. Enzyme N6-(dihydrolipoyl)lysine + NAD+ <=> Enzyme N6-(lipoyl)lysine + NADH + H+ (R07618, EC 1.8.1.4). Catalysed by dihydrolipoyl dehydrogenase: Bcep18194_A5441, Bcep18194_A4651, Bcep18194_A4363.

[Glycolysis (Embden-Meyerhof pathway), glucose => pyruvate (module M00001, partly present)]
(1) alpha-D-Glucose => alpha-D-Glucose 6-phosphate. ATP + alpha-D-Glucose <=> ADP + alpha-D-Glucose 6-phosphate (R01786, EC 2.7.1.2). Catalysed by glucokinase: Bcep18194_A4068.
(2) alpha-D-Glucose 6-phosphate <=> D-Fructose 6-phosphate (R13199, EC 5.3.1.9). Catalysed by glucose-6-phosphate isomerase: Bcep18194_A5218.
(3) D-Fructose 6-phosphate => D-Fructose 1,6-bisphosphate. Reaction R00756 or R05805. No gene is listed for this step.
(4) D-Fructose 1,6-bisphosphate <=> Glycerone phosphate + D-Glyceraldehyde 3-phosphate. Reaction R01068 (Bcep18194_B0565, Bcep18194_A5957), as in step 7 of module M00003.
(5) Glycerone phosphate <=> D-Glyceraldehyde 3-phosphate. Reaction R01015 (Bcep18194_A5579), as in step 6 of module M00003.
(6) D-Glyceraldehyde 3-phosphate <=> 3-Phospho-D-glyceroyl phosphate. Reaction R01061 (Bcep18194_A3723), as in step 5 of module M00003.
(7) 3-Phospho-D-glyceroyl phosphate <=> 3-Phospho-D-glycerate. Reaction R01512 (Bcep18194_A5959), as in step 4 of module M00003.
(8) 3-Phospho-D-glycerate <=> 2-Phospho-D-glycerate. Reaction R01518 (Bcep18194_A6186, Bcep18194_A3771), as in step 3 of module M00003.
(9) 2-Phospho-D-glycerate <=> Phosphoenolpyruvate. Reaction R00658 (Bcep18194_A5413), as in step 2 of module M00003.
(10) Phosphoenolpyruvate => Pyruvate. ATP + Pyruvate <=> ADP + Phosphoenolpyruvate (R00200, EC 2.7.1.40). Catalysed by pyruvate kinase: Bcep18194_A5958.

[Further reactions]
alpha-D-Glucose <=> beta-D-Glucose (R01602, EC 5.1.3.3). Catalysed by aldose 1-epimerase: Bcep18194_A3707, Bcep18194_B2372.
beta-D-Glucose => beta-D-Glucose 6-phosphate. ATP + beta-D-Glucose <=> ADP + beta-D-Glucose 6-phosphate (R01600, EC 2.7.1.2). Catalysed by glucokinase: Bcep18194_A4068.
alpha-D-Glucose 6-phosphate <=> beta-D-Glucose 6-phosphate (R02739, EC 5.3.1.9). Catalysed by glucose-6-phosphate isomerase: Bcep18194_A5218.
alpha-D-Glucose 6-phosphate <=> beta-D-Fructose 6-phosphate (R02740, EC 5.3.1.9). Catalysed by glucose-6-phosphate isomerase: Bcep18194_A5218.
D-Glyceraldehyde 3-phosphate => 3-Phospho-D-glycerate. D-Glyceraldehyde 3-phosphate + NADP+ + H2O <=> 3-Phospho-D-glycerate + NADPH + H+ (R01058, EC 1.2.1.9). Catalysed by glyceraldehyde-3-phosphate dehydrogenase (NADP+): Bcep18194_B2693.
Pyruvate <=> Phosphoenolpyruvate. ATP + Pyruvate + H2O <=> AMP + Phosphoenolpyruvate + Orthophosphate (R00199, EC 2.7.9.2). Catalysed by pyruvate, water dikinase: Bcep18194_A5312.
Acetate => Acetyl-CoA. ATP + Acetate + CoA <=> AMP + Diphosphate + Acetyl-CoA (R00235, EC 6.2.1.1). Catalysed by acetyl-CoA synthetase: Bcep18194_C6650, Bcep18194_C7333, Bcep18194_C7155, Bcep18194_B0715, Bcep18194_A4459, Bcep18194_A5520.
Acetaldehyde <=> Acetate. Acetaldehyde + NAD+ + H2O <=> Acetate + NADH + H+ (R00710, EC 1.2.1.3). Catalysed by aldehyde dehydrogenase (NAD+): Bcep18194_C7342, Bcep18194_A5745, Bcep18194_C7305, Bcep18194_A5054, Bcep18194_B1170, Bcep18194_C7278, Bcep18194_C7485, Bcep18194_C6785, Bcep18194_C7546.
Acetaldehyde <=> Acetate. Acetaldehyde + NADP+ + H2O <=> Acetate + NADPH + H+ (R00711, EC 1.2.1.-). Catalysed by aldehyde dehydrogenase: Bcep18194_A3314.
Ethanol <=> Acetaldehyde. Ethanol + NADP+ <=> Acetaldehyde + NADPH + H+ (R00746, EC 1.1.1.2). Catalysed by alcohol dehydrogenase (NADP+): Bcep18194_A6455.
Ethanol <=> Acetaldehyde. Ethanol + NAD+ <=> Acetaldehyde + NADH + H+ (R00754, EC 1.1.1.1). Catalysed by S-(hydroxymethyl)glutathione dehydrogenase / alcohol dehydrogenase: Bcep18194_A5935.
D-Glucose 1-phosphate <=> alpha-D-Glucose 6-phosphate (R00959, EC 5.4.2.2). Catalysed by phosphomannomutase / phosphoglucomutase: Bcep18194_A3990.
Ethanol => Acetaldehyde. Ethanol + Ubiquinone <=> Acetaldehyde + Ubiquinol (R09479, EC 1.1.5.5). Catalysed by alcohol dehydrogenase (quinone), cytochrome c subunit: Bcep18194_B1601, Bcep18194_B1792.

[Modules complete in this genome]
Glycolysis, core module involving three-carbon compounds (M00002)
Gluconeogenesis, oxaloacetate => fructose-6P (M00003)
Pyruvate oxidation, pyruvate => acetyl-CoA (M00307)
